Carbohydrate-active enzymes of one genome, by CAZy family (locus or protein name [GenBank protein]).
Glycoside Hydrolases (GH) in 52 proteins; GlycosylTransferases (GT) in 45 proteins; Carbohydrate Esterases (CE) in 3 proteins; Carbohydrate-Binding Modules (CBM) in 13 proteins

GH1 (2): AU44_20655 [AHQ66575.1]; AU44_16530 [AHQ65871.1]
GH3 (2): AU44_12205 [AHQ65132.1]; AU44_10640 [AHQ64860.1]
GH4 (3): AU44_23440 [AHQ67037.1]; AU44_09980 [AHQ64747.1]; AU44_23440 [AHQ67037.2]
GH8 (1): AU44_19720 [AHQ66417.1]
GH13 (4): AU44_06065 [AHQ64069.1]; AU44_08660 [AHQ64510.1]; AU44_24175 [AHQ67166.1]; AU44_20015 (MalS) [AHQ66467.1]
GH18+CBM5 (1): AU44_00085 [AHQ63058.1]
GH19 (1): AU44_06710 (fragment) [AHQ64180.1]
GH19+CBM73 (1): AU44_01350 [AHQ63280.1]
GH23 (6): AU44_07160 (EmtA) [AHQ64252.1]; AU44_14505 [AHQ65518.1]; AU44_15535 [AHQ65694.1]; AU44_24975 [AHQ67287.1]; AU44_16905 (MltC) [AHQ65933.1]; AU44_16905 (MltC) [AHQ65933.2]
GH23+CBM50+CBM50 (2): AU44_01495 (MltD) [AHQ63301.1]; AU44_01495 (MltD) [AHQ63301.2]
GH24 (4): AU44_25740 [AHQ67397.1]; AU44_19645 (fragment) [AHQ66405.1]; AU44_25390 (fragment) [AHQ67344.1]; AU44_06625 [AHQ64167.1]
GH31 (3): AU44_20485 [AHQ66553.1]; AU44_00220 [AHQ63081.1]; AU44_21950 [AHQ66789.1]
GH33 (1): AU44_10390 [AHQ64820.1]
GH37 (2): AU44_07175 (TreA) [AHQ64255.1]; AU44_19635 (TreF) [AHQ66403.1]
GH43 (1): AU44_00865 [AHQ63192.1]
GH73 (2): AU44_10795 (FlgJ) [AHQ64888.1]; AU44_20005 [AHQ66466.1]
GH77 (1): AU44_19160 (MalQ) [AHQ66316.1]
GH102 (1): AU44_16170 (MltA) [AHQ65809.1]
GH103 (1): AU44_15280 [AHQ65646.1]
GH105 (1): AU44_06350 [AHQ64116.1]
GH108 (2): AU44_00075 [AHQ63056.1]; AU44_08115 [AHQ64411.1]
GH127 (1): AU44_20095 [AHQ66482.1]
GH186 (2): AU44_10975 (MdoG) [AHQ64920.1]; AU44_08305 (MdoD) [AHQ64445.1]
GHnc (2): AU44_20775 [AHQ66594.1]; AU44_25245 [AHQ67325.1]
GT1 (2): AU44_14935 [AHQ65592.1]; AU44_25905 (fragment) [AHQ67426.1]
GT2 (10): AU44_12905 [AHQ65253.1]; AU44_11930 [AHQ65082.1]; AU44_19730 (BcsA) [AHQ66419.1]; AU44_20265 [AHQ66512.1]; AU44_03005 [AHQ63566.1]; AU44_11910 [AHQ65078.1]; AU44_11770 [AHQ65051.1]; AU44_11780 [AHQ65053.1]; AU44_10970 [AHQ64919.1]; AU44_13470 (short fragment) [AHQ65349.1]
GT4 (6): AU44_11855 [AHQ65067.1]; AU44_20300 [AHQ66519.1]; AU44_11775 [AHQ65052.1]; AU44_20325 [AHQ66524.1]; AU44_20340 [AHQ66527.1]; AU44_11885 [AHQ65073.1]
GT5 (1): AU44_19265 (GlgA) [AHQ66337.1]
GT8 (2): AU44_20315 [AHQ66522.1]; AU44_20320 [AHQ66523.1]
GT9 (3): AU44_20290 [AHQ66517.1]; AU44_20345 [AHQ66528.1]; AU44_20285 [AHQ66516.1]
GT19 (1): AU44_01330 (LpxB) [AHQ63276.1]
GT20 (1): AU44_06255 [AHQ64100.1]
GT26 (1): AU44_21450 [AHQ66712.1]
GT28 (1): AU44_00745 (MurG) [AHQ63170.1]
GT30 (1): AU44_20350 [AHQ66529.1]
GT35 (2): AU44_19260 [AHQ66336.1]; AU44_19165 [AHQ66317.1]
GT51 (4): AU44_14290 [AHQ65482.1]; AU44_18100 (MtgA) [AHQ66135.1]; AU44_01115 (MrcB) [AHQ63235.1]; AU44_19045 (MrcA) [AHQ66296.1]
GT56 (1): AU44_21440 [AHQ66710.1]
GT73 (1): AU44_20305 [AHQ66520.1]
GT83 (2): AU44_12920 (ArnT) [AHQ65256.1]; AU44_12920 (ArnT) [AHQ65256.2]
GT119 (2): AU44_00740 [AHQ63169.1]; AU44_03420 [AHQ63640.1]
GT120 (1): AU44_21445 [AHQ66711.1]
GT121 (1): AU44_20295 [AHQ66518.1]
GTnc (2): AU44_11920 [AHQ65080.1]; AU44_22735 [AHQ66919.1]
CE8 (1): AU44_04200 [AHQ63761.1]
CE9 (1): AU44_03675 (NagA) [AHQ63676.1]
CE11 (1): AU44_00775 (LpxC) [AHQ63176.1]
CBM34+GH13 (1): AU44_02170 [AHQ63417.1]
CBM48+GH13 (4): AU44_08665 [AHQ64511.1]; AU44_19275 [AHQ66339.1]; AU44_19280 [AHQ66340.1]; AU44_08655 [AHQ64509.1]
CBM50 (4): AU44_16455 [AHQ65857.1]; AU44_15780 (NlpD) [AHQ65740.1]; AU44_06460 [AHQ64137.1]; AU44_15055 [AHQ65613.1]

The entry described above is Salmonella enterica subsp. enterica serovar Enteritidis str. EC20120002.